EMBL GEMs Marinobacterium georgiense DSM 11526: Murein Biosynthesis
Organism: Marinobacterium georgiense DSM 11526
13 reactions and 9 genes.
The model file names no subsystems; reactions are grouped by the subsystem or pathway that their identifiers have in BiGG, VMH, KEGG or MetaCyc, so a group may be only a fragment of its pathway.

reaction | equation | compartment | EC | gene rule | PMID
N-Acetylneuraminate pyruvate-lyase | N-Acetyl-D-mannosamine + H2O + Phosphoenolpyruvate → N-Acetylneuraminate + Phosphate | cytosol | 2.5.1.56 | WP_091822493.1 | -
Murein D,D-carboxypeptidase (murein5p3p) (periplasm) | H2O + Two linked disacharide pentapeptide and tripeptide murein units (uncrosslinked, middle of chain) → D-Alanine + Two linked disacharide tetrapeptide and tripeptide murein units (uncrosslinked, middle of chain) | periplasm | 3.4.16.4 | WP_091822643.1 or WP_091827315.1 | -
Murein L,D-carboxypeptidase (murein4p3p) (periplasm) | H2O + Two linked disacharide tetrapeptide and tripeptide murein units (uncrosslinked, middle of chain) → D-Alanine + Two linked disacharide tripeptide murein units (uncrosslinked, middle of chain) | periplasm | 3.4.17.13 | - | -
Murein polymerizing transglycosylase | 2 Undecaprenyl-diphospho-N-acetylmuramoyl-(N-acetylglucosamine)-L-ala-D-glu-meso-2,6-diaminopimeloyl-D-ala-D-ala [cytosol] → 2 H+ [cytosol] + 2 Undecaprenyl diphosphate [cytosol] + Two linked disacharide pentapeptide murein units (uncrosslinked, middle of chain) [periplasm] | several | - | WP_091821608.1 or WP_091827233.1 or WP_091827635.1 or (WP_091826459.1 and WP_091827233.1) or (WP_091826459.1 and WP_091827635.1) | -
Murein crosslinking transpeptidase 1A:(A2pm->D-ala) (periplasm) | Two linked disacharide pentapeptide murein units (uncrosslinked, middle of chain) → D-Alanine + Two disacharide linked murein units, pentapeptide crosslinked tetrapeptide (A2pm->D-ala) (middle of chain) | periplasm | - | WP_091822654.1 or WP_091827233.1 or WP_091827415.1 or WP_091827635.1 | -
Murein D,D-carboxypeptidase (murein5px4p) (periplasm) | H2O + Two disacharide linked murein units, pentapeptide crosslinked tetrapeptide (A2pm->D-ala) (middle of chain) → D-Alanine + Two disacharide linked murein units, tetrapeptide corsslinked tetrapeptide (A2pm->D-ala) (middle of chain) | periplasm | 3.4.16.4 | WP_091822643.1 or WP_091827315.1 | -
Murein L,D-carboxypeptidase (murein5px4p) (periplasm) | H2O + Two disacharide linked murein units, pentapeptide crosslinked tetrapeptide (A2pm->D-ala) (middle of chain) → D-Alanyl-D-alanine + Two disacharide linked murein units, tripeptide crosslinked tetrapeptide (A2pm->D-ala) (middle of chain) | periplasm | 3.4.17.13 | - | -
Murein crosslinking transpeptidase 1B:(A2pm->A2pm) (periplasm) | Two linked disacharide pentapeptide murein units (uncrosslinked, middle of chain) → D-Alanyl-D-alanine + Two disacharide linked murein units, pentapeptide corsslinked tripeptide (A2pm->A2pm) (middle of chain) | periplasm | - | WP_091827233.1 or WP_091827635.1 | -
Murein D,D-carboxypeptidase (murein5p5p) (periplasm) | H2O + Two linked disacharide pentapeptide murein units (uncrosslinked, middle of chain) → D-Alanine + Two linked disacharide pentapeptide and tetrapeptide murein units (uncrosslinked, middle of chain) | periplasm | 3.4.16.4 | WP_091822643.1 or WP_091827315.1 | -
Murein D,D-carboxypeptidase (murein5p4p) (periplasm) | H2O + Two linked disacharide pentapeptide and tetrapeptide murein units (uncrosslinked, middle of chain) → D-Alanine + Two linked disacharide tetrapeptide murein units (uncrosslinked, middle of chain) | periplasm | 3.4.16.4 | WP_091822643.1 or WP_091827315.1 | -
Murein polymerizing transglycosylase 2 (three linked units) | Undecaprenyl-diphospho-N-acetylmuramoyl-(N-acetylglucosamine)-L-ala-D-glu-meso-2,6-diaminopimeloyl-D-ala-D-ala [cytosol] + Two linked disacharide pentapeptide murein units (uncrosslinked, middle of chain) [periplasm] → H+ [cytosol] + Undecaprenyl diphosphate [cytosol] + Three linked disacharide pentapeptide murein units (uncrosslinked, middle of chain) [periplasm] | several | - | WP_091821608.1 or WP_091827233.1 or WP_091827635.1 or (WP_091826459.1 and WP_091827233.1) or (WP_091826459.1 and WP_091827635.1) | -
Murein crosslinking transpeptidase 1A:(A2pm->D-ala) (periplasm) | Three linked disacharide pentapeptide murein units (uncrosslinked, middle of chain) → 2 D-Alanine + Three disacharide linked murein units (pentapeptide crosslinked tetrapeptide (A2pm->D-ala) tetrapeptide corsslinked tetrapeptide (A2pm->D-ala)) (middle of chain) | periplasm | - | WP_091822654.1 or WP_091827233.1 or WP_091827415.1 or WP_091827635.1 | -
Murein D,D-carboxypeptidase (murein5px4px4p) (periplasm) | H2O + Three disacharide linked murein units (pentapeptide crosslinked tetrapeptide (A2pm->D-ala) tetrapeptide corsslinked tetrapeptide (A2pm->D-ala)) (middle of chain) → D-Alanine + Three disacharide linked murein units (tetrapeptide crosslinked tetrapeptide (A2pm->D-ala) & tetrapeptide corsslinked tetrapeptide (A2pm->D-ala)) (middle of chain) | periplasm | 3.4.16.4 | WP_091822643.1 or WP_091827315.1 | -

Genes: WP_091822493.1, WP_091822654.1, WP_091827233.1, WP_091827415.1, WP_091827635.1, WP_091822643.1, WP_091827315.1, WP_091821608.1, WP_091826459.1